One subsystem of AGORA2 Gemella haemolysans M341, a genome-scale metabolic model of Gemella haemolysans M341, version 2.01: 11 reactions and 11 genes.
Reactions are grouped by the subsystem they have in other AGORA2 strains.

reaction | equation | compartment | EC | gene rule | PMID
D-Glyceraldehyde 3-phosphate phosphatase | L-arginine + Glyceraldehyde 3-phosphate <-> H+ + L-N2-(2-Carboxyethyl)arginine + phosphate | cytoplasm | - | WP_003146796.1 or HMPREF0428_RS03780 | -
Carboxylic Acid Dissociation | CO2 + H2O <-> H+ + Bicarbonate | cytoplasm | 4.2.1.1 | HMPREF0428_RS08730 or WP_003147898.1 or WP_003147957.1 | -
Peptidylproline Cis-Trans-Isomerase | Peptidylproline-(Omega=0) <-> Peptidylproline-(Omega=180) | cytoplasm | 5.2.1.8 | WP_003146951.1 | -
Histone Acetyltransferase | Histone-N6-Acetyl-L-Lysine + CoA <-> Histone-L-Lysine + Acetyl-CoA | cytoplasm | 2.3.1.48 | WP_003145962.1 | -
S-Adenosyl-L-Methionine:tRNA Guanine N7-Methyltransferase; | tRNA-Containing-N7-Methylguanine + S-Adenosyl-L-homocysteine + H+ <-> tRNA-Guanine + S-Adenosyl-L-methionine | cytoplasm | 2.1.1.33 | WP_003148014.1 | -
alcohol:NAD+ oxidoreductase | 2-Hydroxymethylnaphthalene + NAD+ <-> 2-Naphthaldehyde + H+ + NADH | cytoplasm | - | HMPREF0428_RS09380 | -
alcohol:NAD+ oxidoreductase | 1-Hydroxymethylnaphthalene + NAD+ <-> 1-Naphthaldehyde + H+ + NADH | cytoplasm | - | HMPREF0428_RS09380 | -
primary_alcohol:NAD+ oxidoreductase | Primary alcohol + NAD+ <-> Aldehyde + H+ + NADH | cytoplasm | - | HMPREF0428_RS09380 | -
[Acetyl-CoA carboxylase] phosphate phosphohydrolase | [Acetyl-CoA carboxylase] phosphate + H2O <-> [Acetyl-CoA carboxylase] + H+ + phosphate | cytoplasm | - | WP_003147377.1 | -
Peroxidase (Multiple Substrates) | Hydrogen peroxide + methanol -> formaldehyde + 2 H2O | cytoplasm | 1.11.1.21, 1.11.1.6, 1.11.1.7 | WP_003147289.1 | -
Secondary_alcohol:NAD+ oxidoreductase | Secondary alcohol + NAD+ <-> H+ + Ketone + NADH | cytoplasm | - | HMPREF0428_RS09380 | -

Genes: WP_003146796.1, HMPREF0428_RS03780, HMPREF0428_RS08730, WP_003147898.1, WP_003147957.1, WP_003146951.1, WP_003145962.1, WP_003148014.1, HMPREF0428_RS09380, WP_003147377.1, WP_003147289.1

Subsystem: Miscellaneous